Organism: Enterococcus pallens ATCC BAA-351. Proteins placed by automatic annotation (unreviewed entries).

Sub-pathway: GMP from XMP (L-Gln route)
Step 1 of 1: GMP synthase (glutamine-hydrolyzing) (EC 6.3.5.2). Genes: guaA (UAU_03376, R2Q2N8)
  XMP + L-glutamine + ATP + H2O = GMP + L-glutamate + AMP + diphosphate + 2 H(+) [RHEA:11680]

Pathway: GMP biosynthesis (purine metabolism) in Enterococcus pallens ATCC BAA-351.
